A KEGG organism pathway
Organism: Dipodomys ordii (Ord's kangaroo rat) (Eukaryotes > Animals > Mammals > Rodents)
Projected from a reference pathway through KEGG orthologs, so not all of it need apply to this organism.

Reaction sequence 1:
(1) Lactosylceramide => GM3. CMP-N-acetylneuraminate + Lactosylceramide <=> CMP + GM3 (R05937, EC 2.4.3.9). Catalysed by lactosylceramide alpha-2,3-sialyltransferase (sialyltransferase 9): St3gal5 (106000225).
(2) GM3 => GD3. CMP-N-acetylneuraminate + GM3 <=> CMP + GD3 (R05940, EC 2.4.3.8). Catalysed by alpha-N-acetylneuraminate alpha-2,8-sialyltransferase (sialyltransferase 8A): St8sia1 (105992241).
(3) GD3 => GT3. CMP-N-acetylneuraminate + GD3 <=> CMP + GT3 (R05947, EC 2.4.3.8). Catalysed by alpha-N-acetyl-neuraminate alpha-2,8-sialyltransferase (sialyltransferase 8E): St8sia5 (105984626); alpha-N-acetylneuraminate alpha-2,8-sialyltransferase (sialyltransferase 8A): St8sia1.

Further reactions:
- Lactosylceramide => GA2. UDP-N-acetyl-D-galactosamine + Lactosylceramide <=> UDP + GA2 (R05938, EC 2.4.1.92). Catalysed by (N-Acetylneuraminyl)-galactosylglucosylceramide N-acetylgalactosaminyltransferase: B4galnt1 (105988581).
- GA2 => Asialo-GM1. UDP-D-galactose + GA2 <=> UDP + Asialo-GM1 (R05956, EC 2.4.1.62). Catalysed by ganglioside galactosyltransferase: B3galt4 (105999846).
- Asialo-GM1 => GM1b. CMP-N-acetylneuraminate + Asialo-GM1 <=> CMP + GM1b (R05957, EC 2.4.3.2). Catalysed by beta-galactoside alpha-2,3-sialyltransferase (sialyltransferase 4A): St3gal1 (105992352); beta-galactoside alpha-2,3-sialyltransferase (sialyltransferase 4B): St3gal2 (105983192).
- GM1b => GD1c. CMP-N-acetylneuraminate + GM1b <=> CMP + GD1c (R05958). Catalysed by alpha-N-acetyl-neuraminate alpha-2,8-sialyltransferase (sialyltransferase 8E): St8sia5.
- GM1b => GD1a. CMP-N-acetylneuraminate + GM1b <=> CMP + GD1a (R05959, EC 2.4.3.7). Catalysed by N-acetylgalactosaminide alpha-2,6-sialyltransferase (sialyltransferase 7C): St6galnac3 (106000598); N-acetylgalactosaminide alpha-2,6-sialyltransferase (sialyltransferase 7D): St6galnac4 (105989432); N-acetylgalactosaminide alpha-2,6-sialyltransferase (sialyltransferase 7E): St6galnac5 (106000600); N-acetylgalactosaminide alpha-2,6-sialyltransferase (sialyltransferase 7F): St6galnac6 (105989415).
- GM3 => GM2. UDP-N-acetyl-D-galactosamine + GM3 <=> UDP + GM2 (R05939, EC 2.4.1.92). Catalysed by (N-Acetylneuraminyl)-galactosylglucosylceramide N-acetylgalactosaminyltransferase: B4galnt1.
- GM2 => GM1. UDP-D-galactose + GM2 <=> UDP + GM1 (R05941, EC 2.4.1.62). Catalysed by ganglioside galactosyltransferase: B3galt4.
- GM1 => GD1a. CMP-N-acetylneuraminate + GM1 <=> CMP + GD1a (R05942, EC 2.4.3.2). Catalysed by beta-galactoside alpha-2,3-sialyltransferase (sialyltransferase 4A): St3gal1; beta-galactoside alpha-2,3-sialyltransferase (sialyltransferase 4B): St3gal2.
- GD1a => GT1a. CMP-N-acetylneuraminate + GD1a <=> CMP + GT1a (R05943, EC 2.4.3.-). Catalysed by alpha-N-acetyl-neuraminate alpha-2,8-sialyltransferase (sialyltransferase 8E): St8sia5.
- GD1a => GT1aalpha. CMP-N-acetylneuraminate + GD1a <=> CMP + GT1aalpha (R05945). Catalysed by N-acetylgalactosaminide alpha-2,6-sialyltransferase (sialyltransferase 7F): St6galnac6.
- GM1 => GM2. GM1 + H2O <=> GM2 + D-Galactose (R06010, EC 3.2.1.23). Catalysed by beta-galactosidase: Glb1 (105994858).
- GM2 => GM3. GM2 + H2O <=> GM3 + N-Acetyl-D-galactosamine (R06004, EC 3.2.1.52). Catalysed by hexosaminidase: Hexa (105982524), Hexb (105992375).
- GD3 => GD2. UDP-N-acetyl-D-galactosamine + GD3 <=> UDP + GD2 (R05946, EC 2.4.1.92). Catalysed by (N-Acetylneuraminyl)-galactosylglucosylceramide N-acetylgalactosaminyltransferase: B4galnt1.
- GD2 => GD1b. UDP-D-galactose + GD2 <=> UDP + GD1b (R05948, EC 2.4.1.62). Catalysed by ganglioside galactosyltransferase: B3galt4.
- GD1b => GT1b. CMP-N-acetylneuraminate + GD1b <=> CMP + GT1b (R05949, EC 2.4.3.2). Catalysed by beta-galactoside alpha-2,3-sialyltransferase (sialyltransferase 4A): St3gal1; beta-galactoside alpha-2,3-sialyltransferase (sialyltransferase 4B): St3gal2.
- GT1b => GQ1b. CMP-N-acetylneuraminate + GT1b <=> CMP + GQ1b (R05950, EC 2.4.99.-). Catalysed by alpha-N-acetyl-neuraminate alpha-2,8-sialyltransferase (sialyltransferase 8E): St8sia5.
- GT1b => GQ1balpha. CMP-N-acetylneuraminate + GT1b <=> CMP + GQ1balpha (R05951). Catalysed by N-acetylgalactosaminide alpha-2,6-sialyltransferase (sialyltransferase 7F): St6galnac6.
- GT3 => GT2. UDP-N-acetyl-D-galactosamine + GT3 <=> UDP + GT2 (R05952, EC 2.4.1.92). Catalysed by (N-Acetylneuraminyl)-galactosylglucosylceramide N-acetylgalactosaminyltransferase: B4galnt1.
- GT2 => GT1c. UDP-D-galactose + GT2 <=> UDP + GT1c (R05953, EC 2.4.1.62). Catalysed by ganglioside galactosyltransferase: B3galt4.

Other genes on the map:
- Slc33a1 (105985628): MFS transporter, PAT family, solute carrier family 33 (acetyl-CoA transportor), member 1 [K03372; EC 2.3.1.-]

Name of this pathway: Glycosphingolipid biosynthesis - ganglio series - Dipodomys ordii (Ord's kangaroo rat)
KEGG pathway dord00604
Class: Metabolism > Glycan biosynthesis and metabolism

Modules complete in this genome:
- Glycosphingolipid biosynthesis, ganglio series, LacCer => GT3 (M00069)
